RNA processing > pre-RNA splicing > U2-type-intron-specific major spliceosome > U4/U6 U5 small nuclear ribonucleoprotein particle (snRNP) > protein factor (PRPF3)
Arabidopsis thaliana, MapMan bin assignment (MapMan store resource 532)

Identifier: 16.1.1.5.3
Parent bin: RNA processing > pre-RNA splicing > U2-type-intron-specific major spliceosome > U4/U6 U5 small nuclear ribonucleoprotein particle (snRNP)

Genes assigned to this bin (2):
- AT1G28060 (Pre-mRNA-splicing factor 3)
- AT3G55930 (pre-mRNA-splicing factor)
